Organism: Arabidopsis thaliana
Source: MapMan bin assignment (Mercator4 X4, Ensembl Plants 39)

Genes assigned to this bin (1):
- AT2G36370 (ubiquitin-protein ligase)

MapMan bin: Protein degradation > peptide tagging > Ubiquitin (UBQ)-anchor addition (ubiquitylation) > UBQ-ligase E3 activities > Cullin-based ubiquitylation complexes > CUL3-BTB E3 ligase complexes > BTB/POZ substrate adaptor components > FBL-type component
Identifier: 19.4.1.5.4.2.2.3
Parent bin: Protein degradation > peptide tagging > Ubiquitin (UBQ)-anchor addition (ubiquitylation) > UBQ-ligase E3 activities > Cullin-based ubiquitylation complexes > CUL3-BTB E3 ligase complexes > BTB/POZ substrate adaptor components
